One subsystem of Gut microbiome atlas model msp_0253, a genome-scale metabolic model of unclassified Bilophila (metagenomic species pangenome msp_0253): 17 reactions.
The model file names no subsystems; reactions are grouped by the subsystem or pathway that their identifiers have in BiGG, VMH, KEGG or MetaCyc, so a group may be only a fragment of its pathway.

1. L-Tyrosine:tRNA(Tyr) ligase (AMP-forming), EC 6.1.1.1
   ATP + H+ + L-Tyrosine + tRNA(Tyr) => PPi + AMP + L-Tyrosyl-tRNA(Tyr)  (cytosol)

2. L-Alanine:tRNA(Ala) ligase (AMP-forming), EC 6.1.1.7
   ATP + L-Alanine + H+ + tRNA(Ala) => PPi + AMP + L-Alanyl-tRNA  (cytosol)

3. L-Arginine:tRNA(Arg) ligase (AMP-forming), EC 6.1.1.19
   ATP + L-Arginine + H+ + tRNA(Arg) => PPi + AMP + L-Arginyl-tRNA  (cytosol)

4. L-Asparagine:tRNA(Asn) ligase (AMP-forming), EC 6.1.1.22
   ATP + H+ + L-Asparagine + tRNA(Asn) => PPi + AMP + Asn-tRNA(Asn)  (cytosol)

5. L-Cysteine:tRNA(Cys) ligase (AMP-forming), EC 6.1.1.16
   ATP + H+ + L-Cysteine + tRNA(Cys) => PPi + AMP + L-Cysteinyl-tRNA(Cys)  (cytosol)

6. L-Glutamine:tRNA(Gln) ligase (AMP-forming), EC 6.1.1.18
   ATP + L-Glutamine + H+ + tRNA(Gln) => PPi + AMP + Gln-tRNA(Gln)  (cytosol)

7. Glycine:tRNA(Gly) ligase (AMP-forming), EC 6.1.1.14
   ATP + Glycine + H+ + tRNA(Gly) => PPi + AMP + Glycyl-tRNA(Gly)  (cytosol)

8. L-Histidine:tRNA(His) ligase (AMP-forming), EC 6.1.1.21
   ATP + H+ + L-Histidine + tRNA(His) => PPi + AMP + L-Histidyl-tRNA(His)  (cytosol)

9. L-Isoleucine:tRNA(Ile) ligase (AMP-forming), EC 6.1.1.5
   ATP + H+ + L-Isoleucine + tRNA(Ile) => PPi + AMP + L-Isoleucyl-tRNA(Ile)  (cytosol)

10. L-Leucine:tRNA(Leu) ligase (AMP-forming), EC 6.1.1.4
   ATP + H+ + L-Leucine + tRNA(Leu) => PPi + AMP + L-Leucyl-tRNA  (cytosol)

11. L-Methionine:tRNAMet ligase (AMP-forming), EC 6.1.1.10
   ATP + L-Methionine + H+ + tRNA(Met) => PPi + AMP + L-Methionyl-tRNA  (cytosol)

12. L-Phenylalanine:tRNA(Ala) ligase (AMP-forming), EC 6.1.1.20
   ATP + L-Phenylalanine + H+ + tRNA(Phe) => PPi + AMP + L-Phenylalanyl-tRNA(Phe)  (cytosol)

13. L-Proline:tRNA(Pro) ligase (AMP-forming), EC 6.1.1.15
   ATP + H+ + L-Proline + tRNA(Pro) => PPi + AMP + L-Prolyl-tRNA(Pro)  (cytosol)

14. L-Threonine:tRNA(Thr) ligase (AMP-forming), EC 6.1.1.3
   ATP + L-Threonine + tRNA(Thr) => PPi + AMP + L-Threonyl-tRNA(Thr)  (cytosol)

15. L-Tryptophan -tRNA(Trp) ligase (AMP-forming), EC 6.1.1.2
   ATP + L-Tryptophan + H+ + tRNA(Trp) => PPi + AMP + L-Tryptophanyl-tRNA(Trp)  (cytosol)

16. L-Valine:tRNAVal ligase (AMP-forming), EC 6.1.1.9
   ATP + H+ + L-Valine + tRNA(Val) => PPi + AMP + L-Valyl-tRNA(Val)  (cytosol)

17. L-Aspartate:tRNA(Asp) ligase (AMP-forming), EC 6.1.1.12, 6.1.1.23
   ATP + L-Aspartate + H+ + tRNA(Asp) => PPi + AMP + L-Aspartyl-tRNA(Asp)  (cytosol)

Subsystem: Aminoacyl-tRNA biosynthesis